# Alanine, aspartate and glutamate metabolism - Roseomonas marmotae
KEGG pathway rmt00250
Organism: Roseomonas marmotae (Prokaryotes > Bacteria > Alphaproteobacteria > Roseomonas)
Derived from the reference map by orthology, which does not show that the pathway is active here.
Class: Metabolism > Amino acid metabolism

## GABA (gamma-Aminobutyrate) shunt (module M00027, partly present)
1) L-Glutamate => 4-Aminobutanoate. Reaction R00261. No gene is listed for this step.
2) 4-Aminobutanoate <=> Succinate semialdehyde. 4-Aminobutanoate + 2-Oxoglutarate <=> Succinate semialdehyde + L-Glutamate (R01648, EC 2.6.1.19). Catalysed by 4-aminobutyrate aminotransferase: gabT (IAI58_04660). Alternatively: 4-Aminobutanoate + Pyruvate <=> Succinate semialdehyde + L-Alanine (R10178, EC 2.6.1.96). Catalysed by 4-aminobutyrate---pyruvate transaminase: IAI58_02400.
3) Succinate semialdehyde => Succinate. Succinate semialdehyde + NAD+ + H2O <=> Succinate + NADH + H+ (R00713, EC 1.2.1.16). Catalysed by succinate-semialdehyde dehydrogenase / glutarate-semialdehyde dehydrogenase: IAI58_11830, IAI58_13780. Alternatively: Succinate semialdehyde + NADP+ + H2O <=> Succinate + NADPH + H+ (R00714, EC 1.2.1.16, 1.2.1.79). Catalysed by succinate-semialdehyde dehydrogenase / glutarate-semialdehyde dehydrogenase: IAI58_11830, IAI58_13780.

## Further reactions
* L-Glutamate <=> Ammonia + 2-Oxoglutarate. L-Glutamate + NAD+ + H2O <=> 2-Oxoglutarate + Ammonia + NADH + H+ (R00243, EC 1.4.1.2). Catalysed by glutamate dehydrogenase: IAI58_03435.
* L-Glutamate <=> Ammonia + 2-Oxoglutarate. L-Glutamate + NADP+ + H2O <=> 2-Oxoglutarate + Ammonia + NADPH + H+ (R00248, EC 1.4.1.13). Catalysed by glutamate synthase (NADPH) large chain: gltB (IAI58_16385); glutamate synthase (NADPH) small chain: IAI58_16390.
* L-Glutamine + 2-Oxoglutarate => L-Glutamate. 2 L-Glutamate + NADP+ <=> L-Glutamine + 2-Oxoglutarate + NADPH + H+ (R00114, EC 1.4.1.13). Catalysed by glutamate synthase (NADPH) large chain: gltB; glutamate synthase (NADPH) small chain: IAI58_16390.
* L-Glutamate => L-Glutamine. ATP + L-Glutamate + Ammonia <=> ADP + Orthophosphate + L-Glutamine (R00253, EC 6.3.1.2). Catalysed by glutamine synthetase: glnA (IAI58_12340).
* L-Glutamine => Ammonia + L-Glutamate. L-Glutamine + H2O <=> L-Glutamate + Ammonia (R00256, EC 3.5.1.2, 6.3.5.5). Catalysed by carbamoyl-phosphate synthase large subunit: carB (IAI58_07970); carbamoyl-phosphate synthase small subunit: carA (IAI58_07980); phosphoribosylformylglycinamidine synthase subunit PurQ / glutaminase: purQ (IAI58_00545).
* L-Glutamine => Carbamoyl phosphate. 2 ATP + L-Glutamine + HCO3- + H2O <=> 2 ADP + Orthophosphate + L-Glutamate + Carbamoyl phosphate (R00575, EC 6.3.5.5). Catalysed by carbamoyl-phosphate synthase large subunit: carB; carbamoyl-phosphate synthase small subunit: carA.
* L-Glutamine => D-Glucosamine 6-phosphate. L-Glutamine + D-Fructose 6-phosphate <=> L-Glutamate + D-Glucosamine 6-phosphate (R00768, EC 2.6.1.16). Catalysed by glutamine---fructose-6-phosphate transaminase (isomerizing): glmS (IAI58_13795).
* L-Glutamine => 5-Phosphoribosylamine. 5-Phosphoribosylamine + Diphosphate + L-Glutamate <=> L-Glutamine + 5-Phospho-alpha-D-ribose 1-diphosphate + H2O (R01072, EC 2.4.2.14). Catalysed by amidophosphoribosyltransferase: IAI58_06785.
* (S)-1-Pyrroline-5-carboxylate <=> L-Glutamate. (S)-1-Pyrroline-5-carboxylate + NAD+ + 2 H2O <=> L-Glutamate + NADH + H+ (R00707, EC 1.2.1.88). Catalysed by RHH-type transcriptional regulator, proline utilization regulon repressor / proline dehydrogenase / delta 1-pyrroline-5-carboxylate dehydrogenase: putA (IAI58_08765).
* (S)-1-Pyrroline-5-carboxylate <=> L-Glutamate. (S)-1-Pyrroline-5-carboxylate + NADP+ + 2 H2O <=> L-Glutamate + NADPH + H+ (R00708, EC 1.2.1.88). Catalysed by RHH-type transcriptional regulator, proline utilization regulon repressor / proline dehydrogenase / delta 1-pyrroline-5-carboxylate dehydrogenase: putA.
* L-Alanine => Pyruvate. L-Alanine + Glyoxylate <=> Pyruvate + Glycine (R00369, EC 2.6.1.44). Catalysed by alanine-glyoxylate transaminase / serine-glyoxylate transaminase / serine-pyruvate transaminase: IAI58_09555.
* L-Aspartate <=> Oxaloacetate. L-Aspartate + 2-Oxoglutarate <=> Oxaloacetate + L-Glutamate (R00355, EC 2.6.1.1). Catalysed by aspartate aminotransferase: IAI58_07895, IAI58_07905.
* L-Asparagine => L-Aspartate. L-Asparagine + H2O <=> L-Aspartate + Ammonia (R00485, EC 3.5.1.1). Catalysed by L-asparaginase: IAI58_21010, IAI58_02100; L-asparaginase / beta-aspartyl-peptidase: IAI58_14700.
* L-Aspartate <=> D-Aspartate (R00491, EC 5.1.1.13). Catalysed by aspartate racemase: IAI58_06410.
* L-Aspartate <=> L-Asparagine. ATP + L-Aspartate + L-Glutamine + H2O <=> AMP + Diphosphate + L-Asparagine + L-Glutamate (R00578, EC 6.3.5.4). Catalysed by asparagine synthase (glutamine-hydrolysing): asnB (IAI58_06750), asnB (IAI58_13685).
* L-Aspartate => N6-(1,2-Dicarboxyethyl)-AMP. GTP + IMP + L-Aspartate <=> GDP + Orthophosphate + N6-(1,2-Dicarboxyethyl)-AMP (R01135, EC 6.3.4.4). Catalysed by adenylosuccinate synthase: IAI58_08640.
* N6-(1,2-Dicarboxyethyl)-AMP => Fumarate. N6-(1,2-Dicarboxyethyl)-AMP <=> Fumarate + AMP (R01083, EC 4.3.2.2). Catalysed by adenylosuccinate lyase: IAI58_14405.
* L-Aspartate => N-Carbamoyl-L-aspartate. Carbamoyl phosphate + L-Aspartate <=> Orthophosphate + N-Carbamoyl-L-aspartate (R01397, EC 2.1.3.2). Catalysed by aspartate carbamoyltransferase catalytic subunit: IAI58_11675.
* L-Aspartate => N-(L-Arginino)succinate. ATP + L-Citrulline + L-Aspartate <=> AMP + Diphosphate + N-(L-Arginino)succinate (R01954, EC 6.3.4.5). Catalysed by argininosuccinate synthase: IAI58_01600.
* N-(L-Arginino)succinate => Fumarate. N-(L-Arginino)succinate <=> Fumarate + L-Arginine (R01086, EC 4.3.2.1). Catalysed by argininosuccinate lyase: argH (IAI58_14290), IAI58_08390.

## Compounds on the reference map, across all species
Ammonia; Pyruvate; L-Glutamate; 2-Oxoglutarate; Oxaloacetate; L-Alanine; Succinate; L-Aspartate; L-Glutamine; Fumarate; L-Asparagine; Citrate; Carbamoyl phosphate; Succinate semialdehyde; 4-Aminobutanoate; D-Glucosamine 6-phosphate; D-Aspartate; N-Carbamoyl-L-aspartate; 2-Oxoglutaramate; N-Acetyl-L-aspartate; 2-Oxosuccinamate; 5-Phosphoribosylamine; N-(L-Arginino)succinate; N6-(1,2-Dicarboxyethyl)-AMP; (S)-1-Pyrroline-5-carboxylate; N-Acetylaspartylglutamate; beta-Citryl-L-glutamate; N-Acetylaspartylglutamylglutamate

## Related pathways
* Glycolysis / Gluconeogenesis; Citrate cycle (TCA cycle); Arginine biosynthesis; Purine metabolism; Pyrimidine metabolism; Glycine, serine and threonine metabolism; Monobactam biosynthesis; Lysine biosynthesis; Arginine and proline metabolism; Histidine metabolism; beta-Alanine metabolism; Cyanoamino acid metabolism; D-Amino acid metabolism; Glutathione metabolism; Amino sugar and nucleotide sugar metabolism; Pyruvate metabolism; Glyoxylate and dicarboxylate metabolism; Butanoate metabolism; C5-Branched dibasic acid metabolism; Nicotinate and nicotinamide metabolism; Pantothenate and CoA biosynthesis; Porphyrin metabolism; Nitrogen metabolism
